Organism: Dioscorea dumetorum
Source: MapMan bin assignment (PLAZA 5.0)

Genes assigned to this bin (4):
DDU291G0013 DDU298G0002 DDU445G0108 DDU470G0008

MapMan bin: Secondary metabolism > terpenoids > methylerythritol phosphate (MEP) pathway > 4-diphosphocytidyl-2-C-methyl-D-erythritol synthase
Identifier: 9.1.2.4
Parent bin: Secondary metabolism > terpenoids > methylerythritol phosphate (MEP) pathway
